Pathway: Lipoic acid metabolism - Herbaspirillum sp. meg3
KEGG pathway hee00785
Organism: Herbaspirillum sp. meg3 (Prokaryotes > Bacteria > Betaproteobacteria > Herbaspirillum)
Genes are placed on KEGG's reference pathway by orthology. The organism may not use every step.
Class: Metabolism > Metabolism of cofactors and vitamins

Pyruvate oxidation, pyruvate => acetyl-CoA (module M00307, complete in this genome)
1) Pyruvate + Thiamin diphosphate => 2-(alpha-Hydroxyethyl)thiamine diphosphate. Pyruvate + Thiamin diphosphate <=> 2-(alpha-Hydroxyethyl)thiamine diphosphate + CO2 (R00014, EC 1.2.4.1). Catalysed by pyruvate dehydrogenase E1 component: hmeg3_04000, aceE (hmeg3_17570).
2) 2-(alpha-Hydroxyethyl)thiamine diphosphate + Enzyme N6-(lipoyl)lysine <=> [Dihydrolipoyllysine-residue acetyltransferase] S-acetyldihydrolipoyllysine + Thiamin diphosphate (R03270, EC 1.2.4.1). Catalysed by pyruvate dehydrogenase E1 component: hmeg3_04000, aceE.
3) [Dihydrolipoyllysine-residue acetyltransferase] S-acetyldihydrolipoyllysine => Acetyl-CoA + Enzyme N6-(dihydrolipoyl)lysine. Acetyl-CoA + Enzyme N6-(dihydrolipoyl)lysine <=> CoA + [Dihydrolipoyllysine-residue acetyltransferase] S-acetyldihydrolipoyllysine (R02569, EC 2.3.1.12). Catalysed by pyruvate dehydrogenase E2 component (dihydrolipoyllysine-residue acetyltransferase): aceF (hmeg3_17565).
Alternative to steps 1-3: Pyruvate => Acetyl-CoA. Pyruvate + CoA + NAD+ <=> Acetyl-CoA + CO2 + NADH + H+ (R00209, EC 1.2.1.104). Catalysed by pyruvate dehydrogenase E1 component: hmeg3_04000, aceE; dihydrolipoyl dehydrogenase: lpdA (hmeg3_08790), lpdA (hmeg3_17560); pyruvate dehydrogenase E2 component (dihydrolipoyllysine-residue acetyltransferase): aceF.
4) Enzyme N6-(dihydrolipoyl)lysine <=> Enzyme N6-(lipoyl)lysine. Enzyme N6-(dihydrolipoyl)lysine + NAD+ <=> Enzyme N6-(lipoyl)lysine + NADH + H+ (R07618, EC 1.8.1.4). Catalysed by dihydrolipoyl dehydrogenase: lpdA.

Lipoic acid biosynthesis, plants and bacteria, octanoyl-ACP => dihydrolipoyl-E2/H (module M00881, complete in this genome)
1) Octanoyl-[acp] => [Lipoyl-carrier protein E2]-N6-octanoyl-L-lysine. Octanoyl-[acp] + Lipoyl-carrier protein E2 <=> [Lipoyl-carrier protein E2]-N6-octanoyl-L-lysine + Acyl-carrier protein (R12427, EC 2.3.1.181). Catalysed by lipoyl(octanoyl) transferase: hmeg3_24080.
2) [Lipoyl-carrier protein E2]-N6-octanoyl-L-lysine => Enzyme N6-(dihydrolipoyl)lysine. [Lipoyl-carrier protein E2]-N6-octanoyl-L-lysine + [Fe-S] cluster scaffold protein carrying a [4Fe-4S]2+ cluster + 2 S-Adenosyl-L-methionine + 2 Reduced [2Fe-2S] ferredoxin + 8 H+ <=> Enzyme N6-(dihydrolipoyl)lysine + [Fe-S] cluster scaffold protein + 2 Hydrogen sulfide + 4 Fe2+ + 2 L-Methionine + 2 5'-Deoxyadenosine + 2 Oxidized [2Fe-2S] ferredoxin (R12423, EC 2.8.1.8). Catalysed by lipoyl synthase: lipA (hmeg3_24075).
3) From the substrate of step 1: Octanoyl-[acp] => [Glycine cleavage system H]-N6-octanoyl-L-lysine. Octanoyl-[acp] + Glycine cleavage system H <=> [Glycine cleavage system H]-N6-octanoyl-L-lysine + Acyl-carrier protein (R12428, EC 2.3.1.181). Catalysed by lipoyl(octanoyl) transferase: hmeg3_24080.
4) [Glycine cleavage system H]-N6-octanoyl-L-lysine => Dihydrolipoylprotein. [Glycine cleavage system H]-N6-octanoyl-L-lysine + [Fe-S] cluster scaffold protein carrying a [4Fe-4S]2+ cluster + 2 S-Adenosyl-L-methionine + 2 Reduced [2Fe-2S] ferredoxin + 8 H+ <=> Dihydrolipoylprotein + [Fe-S] cluster scaffold protein + 2 Hydrogen sulfide + 4 Fe2+ + 2 L-Methionine + 2 5'-Deoxyadenosine + 2 Oxidized [2Fe-2S] ferredoxin (R12424, EC 2.8.1.8). Catalysed by lipoyl synthase: lipA.

Further reactions
Dihydrolipoylprotein <=> Lipoylprotein. Dihydrolipoylprotein + NAD+ <=> Lipoylprotein + NADH + H+ (R03815, EC 1.8.1.4). Catalysed by dihydrolipoyl dehydrogenase: lpdA.
2-Oxoglutarate + Thiamin diphosphate => 3-Carboxy-1-hydroxypropyl-ThPP. 2-Oxoglutarate + Thiamin diphosphate <=> 3-Carboxy-1-hydroxypropyl-ThPP + CO2 (R00621, EC 1.2.4.2). Catalysed by 2-oxoglutarate dehydrogenase E1 component: hmeg3_08780.
3-Carboxy-1-hydroxypropyl-ThPP + Enzyme N6-(lipoyl)lysine <=> [Dihydrolipoyllysine-residue succinyltransferase] S-succinyldihydrolipoyllysine + Thiamin diphosphate (R03316, EC 1.2.4.2). Catalysed by 2-oxoglutarate dehydrogenase E1 component: hmeg3_08780.
[Dihydrolipoyllysine-residue succinyltransferase] S-glutaryldihydrolipoyllysine => Enzyme N6-(dihydrolipoyl)lysine + Glutaryl-CoA. Glutaryl-CoA + Enzyme N6-(dihydrolipoyl)lysine <=> CoA + [Dihydrolipoyllysine-residue succinyltransferase] S-glutaryldihydrolipoyllysine (R02571, EC 2.3.1.61). Catalysed by 2-oxoglutarate dehydrogenase E2 component (dihydrolipoamide succinyltransferase): hmeg3_08785.
[Dihydrolipoyllysine-residue succinyltransferase] S-succinyldihydrolipoyllysine => Succinyl-CoA + Enzyme N6-(dihydrolipoyl)lysine. Succinyl-CoA + Enzyme N6-(dihydrolipoyl)lysine <=> CoA + [Dihydrolipoyllysine-residue succinyltransferase] S-succinyldihydrolipoyllysine (R02570, EC 2.3.1.61). Catalysed by 2-oxoglutarate dehydrogenase E2 component (dihydrolipoamide succinyltransferase): hmeg3_08785.

Other genes on the map
gcvH (hmeg3_11125): glycine cleavage system protein H [K02437]

Modules complete in this genome
Pyruvate oxidation, pyruvate => acetyl-CoA (M00307)
Lipoic acid biosynthesis, plants and bacteria, octanoyl-ACP => dihydrolipoyl-E2/H (M00881)
